Organism: Seriola lalandi dorsalis. Proteins placed by automatic annotation (unreviewed entries).

Sub-pathway: succinyl-CoA from propanoyl-CoA
Step 1 of 3: propionyl-CoA carboxylase (EC 6.4.1.3). Genes: ENSSLDG00000016568.1 (A0A3B4XSC9)
  propanoyl-CoA + hydrogencarbonate + ATP = (S)-methylmalonyl-CoA + ADP + phosphate + H(+) [RHEA:23720]
  butanoyl-CoA + hydrogencarbonate + ATP = (2S)-ethylmalonyl-CoA + ADP + phosphate + H(+) [RHEA:59520]

Pathway: propanoyl-CoA degradation (metabolic intermediate metabolism) in Seriola lalandi dorsalis.
